One subsystem of EMBL GEMs Prochlorococcus marinus str NATL2A, a genome-scale metabolic model of Prochlorococcus marinus str NATL2A: 10 reactions and 13 genes.
The model file names no subsystems; reactions are grouped by the subsystem or pathway that their identifiers have in BiGG, VMH, KEGG or MetaCyc, so a group may be only a fragment of its pathway.

1. Alanyl aminopeptidase (cys-gly), EC 3.4.13.18
   Cys-Gly + H2O -> L-Cysteine + Glycine  (cytosol)
   Genes: WP_011294171.1 or WP_011294760.1 or WP_011295251.1

2. Cysteine Desulfhydrase, EC 4.4.1.8
   L-Cysteine + H2O -> Hydrogen sulfide + Ammonium + Pyruvate  (cytosol)
   Genes: WP_011294376.1

3. Cysteine synthase, EC 2.5.1.65
   O-Acetyl-L-serine + Hydrogen sulfide -> Acetate + L-Cysteine + H+  (cytosol)
   Genes: WP_011294123.1 or WP_011294374.1

4. Cysteine desulfurase
   L-Cysteine -> L-Alanine + Sulfur  (cytosol)
   Genes: WP_011294171.1

5. Sulfate adenyltransferase, EC 2.7.7.4
   ATP + GTP + H2O + Sulfate -> Adenosine 5'-phosphosulfate + GDP + Phosphate + Diphosphate  (cytosol)
   Genes: WP_011295418.1

6. Adenylyl-sulfate kinase, EC 2.7.1.25
   Adenosine 5'-phosphosulfate + ATP -> ADP + H+ + 3'-Phosphoadenylyl sulfate  (cytosol)
   Genes: WP_011294166.1 or WP_011295497.1

7. Phosphoadenylyl-sulfate reductase (thioredoxin), EC 1.8.4.8
   3'-Phosphoadenylyl sulfate + Reduced thioredoxin -> 2 H+ + Adenosine 3',5'-bisphosphate + Sulfite + Oxidized thioredoxin  (cytosol)
   Genes: WP_011294077.1

8. 3',5'-bisphosphate nucleotidase, EC 3.1.3.7
   H2O + Adenosine 3',5'-bisphosphate -> AMP + Phosphate  (cytosol)
   Genes: WP_011294899.1

9. Phosphoadenylyl-sulfate reductase (glutaredoxin), EC 1.8.4.8
   Glutaredoxin (reduced) + 3'-Phosphoadenylyl sulfate -> Glutaredoxin (oxidized) + 2 H+ + Adenosine 3',5'-bisphosphate + Sulfite  (cytosol)
   Genes: WP_011294728.1

10. Serine O-acetyltransferase, EC 2.3.1.30
   Acetyl-CoA + L-Serine <-> O-Acetyl-L-serine + CoA  (cytosol)
   Genes: WP_011295561.1

Subsystem: Cysteine Metabolism